Organism: Simonsiella muelleri ATCC 29453. Proteins placed by automatic annotation (unreviewed entries).

Member: tRNA (guanine(46)-N(7))-methyltransferase (EC 2.1.1.33). Genes: trmB (HMPREF9021_01874, V9HB26)
  guanosine(46) in tRNA + S-adenosyl-L-methionine = N(7)-methylguanosine(46) in tRNA + S-adenosyl-L-homocysteine [RHEA:42708]

Pathway: N(7)-methylguanine-tRNA biosynthesis (trna modification) in Simonsiella muelleri ATCC 29453.
